EMBL GEMs Mycobacterium sinense 852014 51077 SCH5608930 a: Inorganic Ion Transport and Metabolism
Organism: Mycobacterium sinense 852014 51077 SCH5608930 a
26 reactions and 11 genes.
The model file names no subsystems; reactions are grouped by the subsystem or pathway that their identifiers have in BiGG, VMH, KEGG or MetaCyc, so a group may be only a fragment of its pathway.

- Reduced FMN + Isethionic acid + O2 → FMN + Glycolaldehyde + H+ + H2O + Sulfite in the cytosol. FMNH2-dependent monooxygenase (EC 1.14.14.5), encoded by WP_064856311.1.
- Reduced FMN + Methanesulfonate + O2 → Formaldehyde + FMN + H+ + H2O + Sulfite in the cytosol. FMNH2-dependent monooxygenase (methanesulfonate) (EC 1.14.14.5), encoded by WP_064856311.1.
- Ethanesulfonate + Reduced FMN + O2 → Acetaldehyde + FMN + H+ + H2O + Sulfite in the cytosol. FMNH2-dependent monooxygenase (ethanesulfonate), encoded by WP_064856311.1.
- Butanesulfonate + Reduced FMN + O2 → Butanal + FMN + H+ + H2O + Sulfite in the cytosol. FMNH2-dependent monooxygenase (butanesulfonate) (EC 1.14.14.5), encoded by WP_064856311.1.
- Reduced FMN + O2 + Sulfoacetate → FMN + Glyoxylate + H+ + H2O + Sulfite in the cytosol. FMNH2-dependent monooxygenase (sulfoacetate), encoded by WP_064856311.1.
- ATP [cytosol] + H2O [cytosol] + Fe2+ [periplasm] → ADP [cytosol] + Fe2+ [cytosol] + H+ [cytosol] + Phosphate [cytosol]. Iron (II) transport via ABC system (periplasm), encoded by WP_064856635.1 or WP_082946998.1.
- Fe2+ [periplasm] + H+ [periplasm] → Fe2+ [cytosol] + H+ [cytosol]. Iron (II) transport in via proton symport (periplasm), encoded by WP_064855038.1.
- Enterochelin [periplasm] + H+ [periplasm] → H+ [cytosol] + Enterochelin [extracellular space]. Enterochelin transport (secretion periplasm), encoded by WP_064854299.1 or WP_064856511.1.
- 4 Fe2+ + 4 H+ + O2 → 4 Fe3+ + 2 H2O in the periplasm. Ferroxidase (EC 1.16.3.1), no gene assigned.
- ATP [cytosol] + H2O [cytosol] + Magnesium [periplasm] → ADP [cytosol] + H+ [cytosol] + Magnesium [cytosol] + Phosphate [cytosol]. Magnesium (Mg+2) ABC transporter (ubtake, periplasm) (EC 3.6.3.2), encoded by WP_064855400.1.
- Mn2+ [cytosol] + H+ [periplasm] → H+ [cytosol] + Mn2+ [periplasm]. Manganese (Mn+2) transport out via proton antiport (periplasm), encoded by WP_064856491.1.
- Sodium [cytosol] + H+ [periplasm] → H+ [cytosol] + Sodium [periplasm]. Sodium transport out via proton antiport (cytoplasm to periplasm), encoded by WP_064854487.1.
- Ammonium [periplasm] ⇌ Ammonium [cytosol]. Ammonia reversible transport (periplasm), spontaneous (no gene).
- Nitric oxide [periplasm] ⇌ Nitric oxide [cytosol]. NO transport (diffusion), spontaneous (no gene).
- O2 [periplasm] ⇌ O2 [cytosol]. O2 transport via diffusion (periplasm), spontaneous (no gene).
- ATP [cytosol] + H2O [cytosol] + Salmochelin-S4-Fe-III [periplasm] → ADP [cytosol] + H+ [cytosol] + Phosphate [cytosol] + Salmochelin-S4-Fe-III [cytosol]. Salmochelin S4 Fe III transport via ABC system periplasm, no gene assigned.
- Flavin adenine dinucleotide reduced + 2 Salmochelin-S4-Fe-III → Flavin adenine dinucleotide oxidized + 2 Fe2+ + 2 H+ + 2 Salmochelin-S4 in the cytosol. Salmochelin S4 Fe III reduction Fe III unloading, no gene assigned.
- H+ [periplasm] + Salmochelin-S4 [periplasm] → H+ [cytosol] + Salmochelin-S4 [extracellular space]. Salmochelin S4 transport secretion periplasm, no gene assigned.
- Co2+ [cytosol] + H+ [periplasm] → H+ [cytosol] + Co2+ [periplasm]. Cobalt (Co+2) transport out via proton antiport (periplasm), encoded by WP_064856491.1.
- Co2+ [periplasm] → Co2+ [cytosol]. Cobalt transport in via permease (no H+), no gene assigned.
- H+ [periplasm] + Potassium [periplasm] → H+ [cytosol] + Potassium [cytosol]. Potassium transport in via proton symport (periplasm), encoded by WP_064855420.1 or WP_082947169.1.
- Potassium [cytosol] + H+ [periplasm] → H+ [cytosol] + Potassium [periplasm]. Potassium transport out via proton antiport (periplasm), encoded by WP_064855420.1.
- Nickel [cytosol] + H+ [periplasm] → H+ [cytosol] + Nickel [periplasm]. Nickle (Ni+2) transport out via proton antiport (periplasm), encoded by WP_064856491.1.
- Nickel [periplasm] → Nickel [cytosol]. Nickel (+2) transport in via permease (no H+), no gene assigned.
- Zinc [cytosol] + H+ [periplasm] → H+ [cytosol] + Zinc [periplasm]. Zinc (Zn+2) transport out via proton antiport (periplasm), encoded by WP_064856491.1.
- Zinc [periplasm] → Zinc [cytosol]. Zinc transport in via permease (no H+), no gene assigned.

Genes: WP_064856491.1, WP_064856311.1, WP_064856635.1, WP_082946998.1, WP_064855038.1, WP_064854299.1, WP_064856511.1, WP_064855420.1, WP_082947169.1, WP_064855400.1, WP_064854487.1